# Protein homeostasis > ubiquitin-proteasome system > ubiquitin-fold protein conjugation > UFM conjugation > UFM-ligase E3 protein

Organism: Beta vulgaris subsp. vulgaris
Source: MapMan bin assignment (MapMan store resource 534)

Genes assigned to this bin (1):
- bv7_174780_pzxd

Identifier: 19.2.2.6.4
Parent bin: Protein homeostasis > ubiquitin-proteasome system > ubiquitin-fold protein conjugation > UFM conjugation
